GMP biosynthesis in Magnetococcus marinus MC-1

Class: Purine metabolism. Proteins placed by automatic annotation (unreviewed entries).

Sub-pathway: GMP from XMP (L-Gln route)
Step 1 of 1: GMP synthase (glutamine-hydrolyzing) (EC 6.3.5.2). Genes: guaA (Mmc1_3014, A0LC12)
  XMP + L-glutamine + ATP + H2O = GMP + L-glutamate + AMP + diphosphate + 2 H(+) [RHEA:11680]
